# Carbohydrate metabolism > oligosaccharide metabolism > galactinol-sucrose galactosyltransferase

Organism: Petunia axillaris
Source: MapMan bin assignment (PLAZA 5.0)

Genes assigned to this bin (1):
- Peaxi162Scf00232g00416

Identifier: 3.4.5
Parent bin: Carbohydrate metabolism > oligosaccharide metabolism
